Organism: Oryza sativa ssp. indica
Source: MapMan bin assignment (PLAZA 5.0)

Genes assigned to this bin (1):
- OsR498G0204282000.01

MapMan bin: RNA processing > RNA chaperone activities > RNA chaperone (LA/IRP2)
Identifier: 16.7.3
Parent bin: RNA processing > RNA chaperone activities
